Pathway: Apoptosis - multiple species - Loxodonta africana (African savanna elephant)
KEGG pathway lav04215
Organism: Loxodonta africana (African savanna elephant) (Eukaryotes > Animals > Mammals > Proboscidea)
Projected from a reference pathway through KEGG orthologs, so not all of it need apply to this organism.
Class: Cellular Processes > Cell growth and death

[Interactions and regulation (reference wiring, genes placed by orthology)]
  TNFRSF1A activates FADD.
  FADD activates CASP8/100663575 [CASP8].
  CASP8/100663575 [CASP8] activates CASP7.
  BID group (BID, BCL2L11, PMAIP1, BBC3) inhibits BCL2/BCL2L1.
  BCL2/BCL2L1 inhibits BAX and BAK1.
  DIABLO inhibits XIAP group (XIAP, BIRC5, 100659163 [BIRC2_3], 100659446 [BIRC2_3]).
  XIAP group inhibits CASP9, CASP7 and CASP3.
  CASP9 activates CASP7 and CASP3.
  HTRA2 inhibits XIAP group.
  SEPTIN4 inhibits XIAP group.
  100654286 [CYC]/100657132 [CYC] activates APAF1.
  APAF1 activates CASP9.
  MAPK9/MAPK10/MAPK8 indirectly activates APAF1.
  NGFR activates FADD.
  BCL2L1 inhibits BAK1.

[Genes]
  APAF1 (100665091): apoptotic protease-activating factor 1 isoform X2 [K02084]
  BAX (100673560): apoptosis regulator BAX [K02159]
  BCL2 (100675268): apoptosis regulator Bcl-2 [K02161]
  CASP3 (100672256): caspase-3 isoform X2 [K02187; EC 3.4.22.56]
  FADD (100662633): FAS-associated death domain protein [K02373]
  BOK (100666217): Bcl-2-related ovarian killer protein [K02561]
  NGFR (100671102): LOW QUALITY PROTEIN: tumor necrosis factor receptor superfamily member 16 [K02583]
  TNFRSF1A (100672143): LOW QUALITY PROTEIN: tumor necrosis factor receptor superfamily member 1A [K03158]
  CASP7 (100670890): caspase-7 isoform X3 [K04397; EC 3.4.22.60]
  CASP8 (100660542): caspase-8 isoform X1 [K04398; EC 3.4.22.61]
  100663575: caspase 8 [K04398; EC 3.4.22.61]
  CASP9 (100656597): caspase-9 isoform X3 [K04399; EC 3.4.22.62]
  MAPK9 (100654943): mitogen-activated protein kinase 9 isoform X1 [K04440; EC 2.7.11.24]
  MAPK10 (100673395): mitogen-activated protein kinase 10 isoform X1 [K04440; EC 2.7.11.24]
  MAPK8 (100674229): mitogen-activated protein kinase 8 isoform X1 [K04440; EC 2.7.11.24]
  BCL2L1 (100655646): bcl-2-like protein 1 isoform X1 [K04570]
  XIAP (100657657): E3 ubiquitin-protein ligase XIAP [K04725; EC 2.3.2.27]
  BID (100662196): BH3-interacting domain death agonist [K04726]
  BECN2 (100655829): LOW QUALITY PROTEIN: beclin-2 [K08334]
  BECN1 (100675111): beclin-1 isoform X1 [K08334]
  HTRA2 (100659066): serine protease HTRA2, mitochondrial [K08669; EC 3.4.21.108]
  BIRC5 (100671026): baculoviral IAP repeat-containing protein 5 [K08731]
  100654286: cytochrome c [K08738]
  100657132: cytochrome c [K08738]
  PMAIP1 (100677531): phorbol-12-myristate-13-acetate-induced protein 1 [K10131]
  BBC3 (100671262): LOW QUALITY PROTEIN: bcl-2-binding component 3 [K10132]
  DIABLO (100666780): diablo homolog, mitochondrial [K10522]
  BIRC6 (100674455): baculoviral IAP repeat-containing protein 6 isoform X8 [K10586; EC 2.3.2.23]
  BAK1 (100669799): bcl-2 homologous antagonist/killer [K14021]
  100659163: baculoviral IAP repeat-containing protein 2/3 [K16060]
  100659446: baculoviral IAP repeat-containing protein 2/3 [K16060]
  BCL2L11 (100659585): Bcl-2-like protein 11 [K16341]
  SEPTIN4 (100659071): septin-4 [K16943]
